One subsystem of KBase model GCF_001278035.1, a genome-scale metabolic model of Sphingopyxis sp. 113P3: 3 reactions and 1 gene.
The model file names no subsystems; reactions are grouped by the subsystem or pathway that their identifiers have in BiGG, VMH, KEGG or MetaCyc, so a group may be only a fragment of its pathway.

reaction | equation | compartment | EC | gene rule | PMID
Geranylgeranyl-diphosphate:geranylgeranyl-diphosphate geranylgeranyltransferase | 2 Geranylgeranyl diphosphate → PPi + H+ + Prephytoene diphosphate | cytosol | 2.5.1.32, 2.5.1.99 | LH20_RS01380 | -
prephytoene diphosphate:geranylgeranyl-diphosphate geranylgeranyltransferase | Prephytoene diphosphate → PPi + H+ + 15-cis-Phytoene | cytosol | 2.5.1.32 | LH20_RS01380 | -
prephytoene diphosphate:geranylgeranyl-diphosphate geranylgeranyltransferase | Prephytoene diphosphate → PPi + H+ + Phytoene | cytosol | 2.5.1.32 | LH20_RS01380 | -

Subsystem: Carotenoid biosynthesis